Glycerolipid metabolism - Procambarus clarkii (red swamp crayfish)
KEGG pathway pcla00561
Organism: Procambarus clarkii (red swamp crayfish) (Eukaryotes > Animals > other Arthropods > Crustaceans)
Derived from the reference map by orthology, which does not show that the pathway is active here.
Class: Metabolism > Lipid metabolism

## Triacylglycerol biosynthesis (module M00089, complete in this genome)
(1) sn-Glycerol 3-phosphate => 1-Acyl-sn-glycerol 3-phosphate. sn-Glycerol 3-phosphate + Acyl-CoA <=> 1-Acyl-sn-glycerol 3-phosphate + CoA (R00851, EC 2.3.1.15). Catalysed by glycerol-3-phosphate O-acyltransferase 1/2: mino (123762333); glycerol-3-phosphate O-acyltransferase 3/4: Gpat4 (123745349), 123767733.
(2) 1-Acyl-sn-glycerol 3-phosphate => Phosphatidate. Phosphatidate + CoA <=> 1-Acyl-sn-glycerol 3-phosphate + Acyl-CoA (R02241, EC 2.3.1.51). Catalysed by lysocardiolipin and lysophospholipid acyltransferase: 123747162; lysophosphatidic acid acyltransferase / lysophosphatidylinositol acyltransferase: 123764721; lysophosphatidiate acyltransferase: 123762885.
(3) Phosphatidate => 1,2-Diacyl-sn-glycerol. Phosphatidate + H2O <=> 1,2-Diacyl-sn-glycerol + Orthophosphate (R02239, EC 3.1.3.4). Catalysed by phosphatidate phosphatase LPIN: Lpin (123768944).
(4) 1,2-Diacyl-sn-glycerol => Triacylglycerol. Triacylglycerol + CoA <=> 1,2-Diacyl-sn-glycerol + Acyl-CoA (R02251, EC 2.3.1.20). Catalysed by diacylglycerol O-acyltransferase 1: mdy (123759312).

## Acylglycerol degradation (module M00098, complete in this genome)
(1) Triacylglycerol => 1,2-Diacyl-sn-glycerol. Triacylglycerol + H2O <=> 1,2-Diacyl-sn-glycerol + Fatty acid (R02250, EC 3.1.1.3). Catalysed by bile salt-stimulated lipase: 123762657; pancreatic triacylglycerol lipase: 123760850, 123764492; pancreatic lipase-related protein 1: 123769839, 123771123; pancreatic lipase-related protein 2: 123764493, 123774372; pancreatic lipase-related protein 3: 138350467; gastric triacylglycerol lipase: 123769055.
(2) 1,2-Diacyl-sn-glycerol => 1-Acylglycerol. 1,2-Diacyl-sn-glycerol + H2O <=> 1-Acylglycerol + Fatty acid (R02687, EC 3.1.1.3). Catalysed by bile salt-stimulated lipase: 123762657; pancreatic triacylglycerol lipase: 123760850, 123764492; pancreatic lipase-related protein 1: 123769839, 123771123; pancreatic lipase-related protein 2: 123764493, 123774372; pancreatic lipase-related protein 3: 138350467; gastric triacylglycerol lipase: 123769055.
(3) 1-Acylglycerol => Glycerol. 1-Acylglycerol + H2O <=> Glycerol + Fatty acid (R01351, EC 3.1.1.23). Catalysed by acylglycerol lipase: 123752120; abhydrolase domain-containing protein 16A: 123758636.

## Further reactions
* Glycerol => sn-Glycerol 3-phosphate. ATP + Glycerol <=> ADP + sn-Glycerol 3-phosphate (R00847, EC 2.7.1.30). Catalysed by glycerol kinase: 123754113, mri (123759715).
* 1-Acylglycerol => 1-Acyl-sn-glycerol 3-phosphate. ATP + 1-Acylglycerol <=> ADP + 1-Acyl-sn-glycerol 3-phosphate (R02757, EC 2.7.1.94). Catalysed by acylglycerol kinase: Mulk (123745237).
* 1-Acylglycerol => 1,2-Diacyl-sn-glycerol. Acyl-CoA + 1-Acylglycerol <=> CoA + 1,2-Diacyl-sn-glycerol (R03755, EC 2.3.1.22). Catalysed by 2-acylglycerol O-acyltransferase 2: 123757605; DGAT1/2-independent enzyme synthesizing storage lipids: 123769741.
* 1,2-Diacyl-sn-glycerol => Phosphatidate. ATP + 1,2-Diacyl-sn-glycerol <=> ADP + Phosphatidate (R02240, EC 2.7.1.107). Catalysed by diacylglycerol kinase (ATP): 123756087.
* 1-Acylglycerol => 1,2-Diacyl-sn-glycerol. 2,3-Dehydroacyl-CoA + 1-Acylglycerol <=> CoA + 1,2-Diacyl-sn-glycerol (R03756, EC 2.3.1.22). Catalysed by 2-acylglycerol O-acyltransferase 2: 123757605; DGAT1/2-independent enzyme synthesizing storage lipids: 123769741.
* Glycerone => Glycerone phosphate. ATP + Glycerone <=> ADP + Glycerone phosphate (R01011, EC 2.7.1.29). Catalysed by triose/dihydroxyacetone kinase / FAD-AMP lyase (cyclizing): 123764503.
* Glycerol <=> D-Glyceraldehyde. Glycerol + NAD+ <=> D-Glyceraldehyde + NADH + H+ (R01036, EC 1.1.1.21). Catalysed by aldehyde reductase: 123764272.
* D-Glyceraldehyde <=> D-Glycerate. D-Glyceraldehyde + NAD+ + H2O <=> D-Glycerate + NADH + H+ (R01752, EC 1.2.1.3). Catalysed by aldehyde dehydrogenase (NAD+): 123747085, 123755962, Aldh (123763709), 138358911; aldehyde dehydrogenase family 9 member A1: 123767126; aldehyde dehydrogenase family 7 member A1: Aldh7A1 (123760306).
* D-Glycerate => 2-Phospho-D-glycerate. D-Glycerate + ATP <=> 2-Phospho-D-glycerate + ADP (R08572, EC 2.7.1.165). Catalysed by glycerate 2-kinase: 123759630.
* Glycerol <=> D-Glyceraldehyde. Glycerol + NADP+ <=> D-Glyceraldehyde + NADPH + H+ (R01041, EC 1.1.1.2, 1.1.1.21). Catalysed by alcohol dehydrogenase (NADP+): 123747821, 123749832, 123758326, 123758327, 123768500; aldehyde reductase: 123764272.

## Modules complete in this genome
* Acylglycerol degradation (M00098)
* Triacylglycerol biosynthesis (M00089)
